1,6-anhydro-N-acetylmuramate degradation in Rhodovulum steppense

Class: Amino-sugar metabolism. Proteins placed by automatic annotation (unreviewed entries).

Member: anhydro-N-acetylmuramic acid kinase (EC 2.7.1.170). Genes: anmK (EV216_108142, A0A4R1YVY8)
  1,6-anhydro-N-acetyl-beta-muramate + ATP + H2O = N-acetyl-D-muramate 6-phosphate + ADP + H(+) [RHEA:24952]
